Organism: Manihot esculenta
Source: MapMan bin assignment (MapMan store resource 540)

Genes assigned to this bin (2):
- LOC110624133 (mitotic-spindle organizing protein 1B-like)
- manes.15g024800

MapMan bin: Cytoskeleton organisation > microtubular network > microtubule Tubulin heterodimer formation > Augmin gamma-Tubulin Ring Complex recruiting complex > accessory component GIP1
Identifier: 20.1.2.2.10
Parent bin: Cytoskeleton organisation > microtubular network > microtubule Tubulin heterodimer formation > Augmin gamma-Tubulin Ring Complex recruiting complex
